Pectin degradation in Xanthobacter tagetidis

Class: Glycan metabolism. Proteins placed by automatic annotation (unreviewed entries).

Sub-pathway: 2-dehydro-3-deoxy-D-gluconate from pectin
Step 4 of 5: 5-dehydro-4-deoxy-D-glucuronate isomerase (EC 5.3.1.17). Genes: kduI (D9R14_08005, A0A3L7AGJ9)
  5-dehydro-4-deoxy-D-glucuronate = 3-deoxy-D-glycero-2,5-hexodiulosonate [RHEA:23896]
